AMPK inhibits chREBP transcriptional activation activity

Organism: Sus scrofa
Source: Reactome R-SSC-163680; GO: regulation of fatty acid biosynthetic process (GO:0042304)

Inferred computationally, by protein orthology, from the curated human pathway; names of forms and residue numbers follow that pathway's proteins.

Part of: Integration of energy metabolism

Evidence (PubMed): 15509864, 11724780, 12829246, 10698692

Steps (the source gives no order):

Step 1. ADIPOQ trimer binds ADIPOR dimers
Equation: ADIPOQ trimer [extracellular region] + ADIPOR dimers [plasma membrane] → ADIPOQ trimer:ADIPOR dimers [plasma membrane]
Catalyst: ADIPOQ trimer [extracellular region], receptor ligand activity
Where:
  ADIPOQ trimer = complex of 3 ADIPOQ
  ADIPOR dimers = any of ADIPOR1 dimer, ADIPOR2 dimer, ADIPOR1:ADIPOR2
  ADIPOR1 dimer = complex of 2 ADIPOR1
  ADIPOR2 dimer = complex of 2 ADIPOR2
  ADIPOR1:ADIPOR2 = complex of ADIPOR1, ADIPOR2
  ADIPOQ trimer:ADIPOR dimers = complex of ADIPOQ trimer, ADIPOR dimers
Evidence (PubMed): 26578976, 12878598, 12802337

Step 2. AMP binds to gamma subunit of AMP kinase heterotrimer
Equation: AMP + AMPK heterotrimer (inactive) → AMPK heterotrimer:AMP
Takes place in: nucleoplasm
Where:
  AMPK heterotrimer (inactive) = complex of PRKAB2, PRKAG2, PRKAA2
  AMPK heterotrimer:AMP = complex of PRKAB2, PRKAA2, AMPK gamma2:AMP
  AMPK gamma2:AMP = complex of PRKAG2, AMP
Evidence (PubMed): 10698692

Participating genes (6): ADIPOQ, ADIPOR1, ADIPOR2, PRKAA2, PRKAB2, PRKAG2